Fatty acid biosynthesis in Bordetella genomosp. 11

Class: Lipid metabolism. Proteins placed by automatic annotation (unreviewed entries).

Member: enoyl-[acyl-carrier-protein] reductase (NADH) (EC 1.3.1.9). Genes: CAL28_24795 (A0A261UKK0), CAL28_23955 (A0A261ULK8)
  a 2,3-saturated acyl-[ACP] + NAD(+) = a (2E)-enoyl-[ACP] + NADH + H(+) [RHEA:10240]
Member: beta-ketoacyl-[acyl-carrier-protein] synthase III (EC 2.3.1.180). Genes: fabH (CAL28_09075, A0A261UCK2)
  malonyl-[ACP] + acetyl-CoA + H(+) = 3-oxobutanoyl-[ACP] + CO2 + CoA [RHEA:12080]
Member: 3-oxoacyl-[acyl-carrier-protein] reductase (EC 1.1.1.100). Genes: fabG (CAL28_09085, A0A261UEK0)
  a (3R)-hydroxyacyl-[ACP] + NADP(+) = a 3-oxoacyl-[ACP] + NADPH + H(+) [RHEA:17397]
Member: beta-ketoacyl-[acyl-carrier-protein] synthase I (EC 2.3.1.41); beta-ketoacyl-[acyl-carrier-protein] synthase II (EC 2.3.1.179). Genes: CAL28_09095 (A0A261UE04)
  a fatty acyl-[ACP] + malonyl-[ACP] + H(+) = a 3-oxoacyl-[ACP] + holo-[ACP] + CO2 [RHEA:22836]
  (9Z)-hexadecenoyl-[ACP] + malonyl-[ACP] + H(+) = 3-oxo-(11Z)-octadecenoyl-[ACP] + holo-[ACP] + CO2 [RHEA:55040]
Other members. Genes: acpP (CAL28_09090, A0A261UDI7), CAL28_25380 (A0A261UKU3)
